One subsystem of EMBL GEMs Roseovarius halotolerans CECT 8110, a genome-scale metabolic model of Roseovarius halotolerans CECT 8110: 6 reactions and 4 genes.
The model file names no subsystems; reactions are grouped by the subsystem or pathway that their identifiers have in BiGG, VMH, KEGG or MetaCyc, so a group may be only a fragment of its pathway.

1. Acetyl CoA C acyltransferase  decanoyl CoA, EC 2.3.1.16
   Acetyl-CoA + Decanoyl CoA ⇌ 3-Oxododecanoyl-CoA + CoA  (cytosol)

2. Acetyl CoA C acyltransferase  dodecanoyl CoA
   Acetyl-CoA + Dodecanoyl CoA n C120CoA ⇌ 3-Oxotetradecanoyl-CoA + CoA  (cytosol)

3. Acyl CoA dehydrogenase  2 methylbutnoyl CoA, EC 1.3.99.2
   O2 + 2 2-Methylbutanoyl-CoA → 2 H2O + 2 Trans-2-Methylbut-2-enoyl-CoA  (cytosol)
   Genes: WP_085816447.1

4. Acyl CoA dehydrogenase  decanoyl CoA, EC 1.1.1, 1.3.99.3
   NAD+ + Decanoyl CoA ⇌ Trans-Dec-2-enoyl-CoA + H+ + NADH  (cytosol)
   Genes: WP_085819143.1

5. Acyl CoA dehydrogenase  dodecanoyl CoA
   NAD+ + Dodecanoyl CoA n C120CoA ⇌ H+ + NADH + Trans Dodec 2 enoyl CoA  (cytosol)
   Genes: WP_085819143.1

6. B-ketoacyl synthetase (n-C14:0), EC 2.3.1.41
   Acetyl-CoA + 17 H+ + 6 Malonyl-CoA + 12 NADPH → 6 CO2 + 7 CoA + 5 H2O + 12 NADP+ + Tetradecanoate (n-C14:0)  (cytosol)
   Genes: WP_085816680.1 and WP_085816842.1

Genes: WP_085816447.1, WP_085819143.1, WP_085816680.1, WP_085816842.1

Subsystem: Lipids